Organism: Manihot esculenta
Source: PlantRegMap
Method: promoter scan with the factor's binding motif, no further support

Genes with the motif in their promoter (218):
Manes.14G116800, Manes.12G085600, Manes.02G067600, Manes.12G145300, Manes.09G116000, Manes.15G005600, Manes.S073900, Manes.02G149100, Manes.17G016700, Manes.09G025100, Manes.05G006300, Manes.02G072200, Manes.01G171100, Manes.01G186900, Manes.15G079600, Manes.14G164100, Manes.09G050500, Manes.01G058400, Manes.11G015500, Manes.02G182100, Manes.10G032500, Manes.14G066100, Manes.13G088300, Manes.05G121800, Manes.13G051800,
Manes.03G042300, Manes.01G064000, Manes.02G218500, Manes.04G092500, Manes.02G180300, Manes.06G175700, Manes.S031200, Manes.07G101800, Manes.03G046300, Manes.10G048500, Manes.03G129800, Manes.18G041200, Manes.06G138400, Manes.09G070600, Manes.04G157600, Manes.10G035000, Manes.S057100, Manes.02G109800, Manes.09G146100, Manes.03G138800, Manes.02G044300, Manes.01G251400, Manes.04G104300, Manes.01G150100, Manes.02G108000,
Manes.06G078300, Manes.09G144100, Manes.12G135400, Manes.10G095800, Manes.04G099500, Manes.14G072700, Manes.15G032600, Manes.08G006300, Manes.06G109200, Manes.01G257000, Manes.10G033400, Manes.01G240600, Manes.05G150400, Manes.11G095900, Manes.S067500, Manes.01G170300, Manes.S052800, Manes.05G193400, Manes.05G084300, Manes.06G009300, Manes.02G100600, Manes.11G013300, Manes.13G153900, Manes.02G172600, Manes.09G017700,
Manes.15G048400, Manes.02G119000, Manes.12G074000, Manes.11G071900, Manes.13G089300, Manes.09G187900, Manes.08G099200, Manes.05G107700, Manes.08G006200, Manes.11G010300, Manes.11G150400, Manes.02G110700, Manes.10G013600, Manes.12G124400, Manes.12G081400, Manes.04G110400, Manes.03G043300, Manes.05G101300, Manes.12G135700, Manes.10G048400, Manes.17G096600, Manes.05G029400, Manes.15G087400, Manes.14G014200, Manes.01G125100,
Manes.01G243900, Manes.09G119400, Manes.01G102000, Manes.S066900, Manes.12G095500, Manes.04G157500, Manes.17G121700, Manes.12G035000, Manes.01G169800, Manes.14G133400, Manes.17G077500, Manes.01G058500, Manes.05G149900, Manes.03G030200, Manes.16G128300, Manes.01G262600, Manes.17G013200, Manes.05G039900, Manes.02G140300, Manes.12G113000, Manes.03G137500, Manes.S022300, Manes.15G095600, Manes.07G139500, Manes.10G103400,
Manes.15G099100, Manes.07G010200, Manes.12G095800, Manes.14G099700, Manes.05G159600, Manes.15G138900, Manes.03G168000, Manes.04G143400, Manes.03G100500, Manes.14G062500, Manes.02G210000, Manes.07G134400, Manes.01G079700, Manes.06G167400, Manes.03G203300, Manes.02G205500, Manes.S072700, Manes.06G049500, Manes.17G054400, Manes.12G024400, Manes.18G113400, Manes.16G043100, Manes.15G036000, Manes.01G042200, Manes.01G199700,
Manes.15G174800, Manes.17G043400, Manes.01G129300, Manes.10G099800, Manes.15G013200, Manes.02G014700, Manes.12G142300, Manes.05G036800, Manes.01G233900, Manes.05G095300, Manes.16G014500, Manes.01G186800, Manes.11G006900, Manes.05G201900, Manes.03G142500, Manes.16G135500, Manes.15G153700, Manes.14G168800, Manes.14G079800, Manes.11G021200, Manes.10G025600, Manes.14G108700, Manes.10G070800, Manes.11G038200, Manes.12G118800,
Manes.13G090600, Manes.06G173100, Manes.10G021500, Manes.17G018500, Manes.08G108300, Manes.03G006000, Manes.04G054400, Manes.03G008800, Manes.15G061700, Manes.04G004900, Manes.07G013900, Manes.01G110500, Manes.03G003800, Manes.09G018900, Manes.06G018700, Manes.02G073400, Manes.15G015900, Manes.09G110300, Manes.05G161400, Manes.02G048300, Manes.16G113500, Manes.09G163900, Manes.09G018000, Manes.01G075800, Manes.18G017100,
Manes.10G001500, Manes.10G001600, Manes.03G206800, Manes.10G086600, Manes.17G027600, Manes.17G041500, Manes.04G010400, Manes.15G172300, Manes.S086800, Manes.17G030800, Manes.03G140800, Manes.02G095900, Manes.14G062600, Manes.02G175200, Manes.03G093600, Manes.08G067200, Manes.08G171200, Manes.13G058000

Regulon: Manes.02G114200 targets
